A KEGG organism pathway
Organism: Terrilactibacillus sp. S3-3 (Prokaryotes > Bacteria > Bacilli > Terrilactibacillus)
Derived from the reference map by orthology, which does not show that the pathway is active here.
Only part of this genome's gene assignments is listed here.

Reaction sequence 1 (genes listed for only part of it)
(1) L-Glutamyl-tRNA(Glu) => (S)-4-Amino-5-oxopentanoate. Reaction R04109.
(2) (S)-4-Amino-5-oxopentanoate => 5-Aminolevulinate. 5-Aminolevulinate <=> (S)-4-Amino-5-oxopentanoate (R02272, EC 5.4.3.8). Catalysed by glutamate-1-semialdehyde 2,1-aminomutase: hemL (QS257_07995).
(3) 5-Aminolevulinate => Porphobilinogen. Reaction R00036.
(4) Porphobilinogen => Hydroxymethylbilane. Reaction R00084.
(5) Hydroxymethylbilane => Uroporphyrinogen III. Hydroxymethylbilane <=> Uroporphyrinogen III + H2O (R03165, EC 4.2.1.75). Catalysed by uroporphyrinogen-III synthase: QS257_07980.
(6) Uroporphyrinogen III => Precorrin 2. 2 S-Adenosyl-L-methionine + Uroporphyrinogen III <=> 2 S-Adenosyl-L-homocysteine + Precorrin 2 (R03194, EC 2.1.1.107). Catalysed by uroporphyrin-III C-methyltransferase: cobA (QS257_11455).
(7) Precorrin 2 => Sirohydrochlorin. Precorrin 2 + NAD+ <=> Sirohydrochlorin + NADH + H+ (R03947, EC 1.3.1.76). Catalysed by precorrin-2 dehydrogenase: QS257_11440.
(8) Sirohydrochlorin => Siroheme. Siroheme + 2 H+ <=> Fe2+ + Sirohydrochlorin (R02864, EC 4.99.1.4). Catalysed by sirohydrochlorin ferrochelatase: QS257_11450.

Further reactions
* Protoporphyrinogen IX => Protoporphyrin. Protoporphyrinogen IX + 3 Oxygen <=> Protoporphyrin + 3 Hydrogen peroxide (R03222, EC 1.3.3.4). Catalysed by protoporphyrinogen/coproporphyrinogen III oxidase: hemG (QS257_15595).
* Protoporphyrin => Heme. Protoporphyrin + Fe2+ <=> Heme + 2 H+ (R00310, EC 4.98.1.1). Catalysed by protoporphyrin/coproporphyrin ferrochelatase: hemH (QS257_15605).
* Cob(II)yrinate a,c diamide => Adenosyl cobyrinate a,c diamide. 2 ATP + 2 Cob(II)yrinate a,c diamide + [Reduced NADPH---hemoprotein reductase] <=> 2 Triphosphate + 2 Adenosyl cobyrinate a,c diamide + [Oxidized NADPH---hemoprotein reductase] (R12184, EC 2.5.1.17). Catalysed by cob(I)alamin adenosyltransferase: QS257_05715.
* Coproporphyrinogen III => Coproporphyrin III. Coproporphyrinogen III + 3 Oxygen <=> Coproporphyrin III + 3 Hydrogen peroxide (R04178, EC 1.3.3.15). Catalysed by protoporphyrinogen/coproporphyrinogen III oxidase: hemG.
* Coproporphyrin III => Fe-coproporphyrin III. Fe-coproporphyrin III + 2 H+ <=> Coproporphyrin III + Fe2+ (R11329, EC 4.99.1.9). Catalysed by protoporphyrin/coproporphyrin ferrochelatase: hemH.
* Cob(I)yrinate a,c diamide => Adenosyl cobyrinate a,c diamide. Cob(I)yrinate a,c diamide + ATP <=> Adenosyl cobyrinate a,c diamide + Triphosphate (R05220, EC 2.5.1.17). Catalysed by cob(I)alamin adenosyltransferase: QS257_05715.
* Heme O => Heme A. Heme O + H2O + 2 Acceptor <=> Heme A + 2 Reduced acceptor (R07412, EC 1.17.99.9). Catalysed by heme a synthase: QS257_14270.
* Cob(I)alamin => Cobamide coenzyme. ATP + Cob(I)alamin <=> Triphosphate + Cobamide coenzyme (R01492, EC 2.5.1.17). Catalysed by cob(I)alamin adenosyltransferase: QS257_05715.
* Cobinamide => Adenosyl cobinamide. ATP + Cobinamide <=> Triphosphate + Adenosyl cobinamide (R07268, EC 2.5.1.17). Catalysed by cob(I)alamin adenosyltransferase: QS257_05715.

The pathway described above: Porphyrin metabolism - Terrilactibacillus sp. S3-3
KEGG pathway tei00860
Class: Metabolism > Metabolism of cofactors and vitamins
